Methionine Metabolism in Bacillus coahuilensis m4 4
Subsystem of EMBL GEMs Bacillus coahuilensis m4 4, a genome-scale metabolic model of Bacillus coahuilensis m4 4. It holds 13 reactions and 7 genes.
The model file names no subsystems; reactions are grouped by the subsystem or pathway that their identifiers have in BiGG, VMH, KEGG or MetaCyc, so a group may be only a fragment of its pathway.

1. S-adenosylhomocysteine nucleosidase, EC 3.2.2.9
   S-Adenosyl-L-homocysteine + H2O → Adenine + S-Ribosyl-L-homocysteine  (cytosol)
   Genes: WP_010173845.1

2. S-ribosylhomocysteine cleavage enzyme, EC 4.4.1.21
   S-Ribosyl-L-homocysteine → 4,5-dihydroxy-2,3-pentanedione + L-Homocysteine  (cytosol)
   Genes: WP_010174438.1

3. 4,5-dihydroxy-2,3-pentanedione cyclization (spontaneous)
   4,5-dihydroxy-2,3-pentanedione → H2O + 4-hydroxy-5-methyl-3(2H)-furanone  (cytosol)
   Genes: none (spontaneous)

4. METS, EC 2.1.1.13
   5-Methyltetrahydrofolate + L-Homocysteine → L-Methionine + 5,6,7,8-Tetrahydrofolate  (cytosol)

5. Methionine adenosyltransferase, EC 2.5.1.6
   ATP + H2O + L-Methionine → S-Adenosyl-L-methionine + Phosphate + Diphosphate  (cytosol)
   Genes: WP_010174418.1

6. Methionine g lyase, EC 4.4.1.11
   H2O + L-Methionine → 2-Oxobutanoate + Ammonium + Methanethiol  (cytosol)
   Genes: WP_010174416.1

7. Methionine oxidation (spontaneous)
   Hydrogen peroxide + L-Methionine → H2O + L-Methionine Sulfoxide  (cytosol)
   Genes: none (spontaneous)

8. L-methionine-S-oxide reductase, EC 1.8.4.14
   L-Methionine Sulfoxide + Reduced thioredoxin → H2O + L-Methionine + Oxidized thioredoxin  (cytosol)
   Genes: WP_010175179.1

9. Methionine oxidation 2 (spontaneous)
   Hydrogen peroxide + L-Methionine → H2O + L-methionine-R-sulfoxide  (cytosol)
   Genes: none (spontaneous)

10. L-methionine-R-sulfoxide reductase, EC 1.8.4.14
   L-methionine-R-sulfoxide + Reduced thioredoxin → H2O + L-Methionine + Oxidized thioredoxin  (cytosol)
   Genes: WP_010175179.1

11. Homoserine O trans acetylase, EC 2.3.1.31
   Acetyl-CoA + L-Homoserine ⇌ CoA + O Acetyl L homoserine  (cytosol)
   Genes: WP_010175188.1

12. Metb1, EC 2.5.1.48
   L-Cysteine + O Acetyl L homoserine → Acetate + L-Cystathionine + H+  (cytosol)

13. Cystathionine b-lyase, EC 4.4.1.8
   L-Cystathionine + H2O → L-Homocysteine + Ammonium + Pyruvate  (cytosol)
   Genes: WP_010174528.1

Genes: WP_010173845.1, WP_010174528.1, WP_010175188.1, WP_010174418.1, WP_010174416.1, WP_010175179.1, WP_010174438.1